Organism: Solanum tuberosum
Source: MapMan bin assignment (PLAZA 5.0)

Genes assigned to this bin (7):
- LOC102601748 (chloride channel protein CLC-b)
- LOC102603214 (chloride channel protein CLC-a-like)
- LOC102578887 (chloride channel protein CLC-c)
- LOC102591882 (chloride channel protein CLC-f-like)
- LOC102605465 (putative chloride channel-like protein CLC-g)
- LOC102583219 (chloride channel protein CLC-f-like)
- LOC102601090 (chloride channel protein CLC-c-like)

MapMan bin: Solute transport > carrier-mediated transport > anion channel / anion:proton antiporter (CLC)
Identifier: 24.2.15
Parent bin: Solute transport > carrier-mediated transport
